Oxidative phosphorylation in Caballeronia choica

Class: Energy metabolism. Proteins placed by automatic annotation (unreviewed entries).

Member: cytochrome-c oxidase (EC 7.1.1.9). Genes: AWB68_01192 (A0A158G223), AWB68_07293 (A0A158KUL5), AWB68_08087 (A0A158L189)
  4 Fe(II)-[cytochrome c] + O2 + 8 H(+)(in) = 4 Fe(III)-[cytochrome c] + 2 H2O + 4 H(+)(out) [RHEA:11436]
